A KEGG organism pathway
Organism: Nitrospira moscoviensis (Prokaryotes > Bacteria > Nitrospirota > Nitrospira)
Projected from a reference pathway through KEGG orthologs, so not all of it need apply to this organism.

## Reaction sequence 1 (genes listed for only part of it)
1. Ammonia => Hydroxylamine. Reaction R00148. No gene is listed for this step.
2. Hydroxylamine => Nitrite. Hydroxylamine + H2O + 4 Ferricytochrome c <=> Nitrite + 4 Ferrocytochrome c + 5 H+ (R10164, EC 1.7.2.6). Catalysed by hydroxylamine dehydrogenase: NITMOv2_1281.
3. Nitrite <=> Nitrate. Nitrite + Acceptor + H2O <=> Nitrate + Reduced acceptor (R00798, EC 1.7.99.-). Catalysed by nitrate reductase / nitrite oxidoreductase, alpha subunit: NITMOv2_0255, NITMOv2_4028, NITMOv2_4033, NITMOv2_4534, NITMOv2_4538; nitrate reductase / nitrite oxidoreductase, beta subunit: NITMOv2_0254, NITMOv2_4027, NITMOv2_4032, NITMOv2_4533, NITMOv2_4537.

## Further reactions
Nitrite => Nitric oxide. Nitric oxide + H2O + Ferricytochrome c <=> Nitrite + Ferrocytochrome c + H+ (R00783, EC 1.7.2.1). Catalysed by nitrite reductase (NO-forming): nirK (NITMOv2_0073), NITMOv2_0086, NITMOv2_3200, NITMOv2_4530, NITMOv2_4695, nirK (NITMOv2_4708).
Nitrite => Nitric oxide. Nitric oxide + H2O + Oxidized azurin <=> Nitrite + Reduced azurin + H+ (R00785, EC 1.7.2.1). Catalysed by nitrite reductase (NO-forming): nirK, NITMOv2_0086, NITMOv2_3200, NITMOv2_4530, NITMOv2_4695.
Nitrate => Nitrite. Nitrate + Hydroquinone <=> Nitrite + Quinone + H2O (R09497, EC 1.7.5.1). Catalysed by nitrate reductase / nitrite oxidoreductase, alpha subunit: NITMOv2_0255, NITMOv2_4028, NITMOv2_4033, NITMOv2_4534, NITMOv2_4538; nitrate reductase / nitrite oxidoreductase, beta subunit: NITMOv2_0254, NITMOv2_4027, NITMOv2_4032, NITMOv2_4533, NITMOv2_4537.
Nitrite => Ammonia. Ammonia + 2 H2O + 6 Ferricytochrome c <=> Nitrite + 6 Ferrocytochrome c + 6 H+ (R05712, EC 1.7.2.2). Catalysed by cytochrome c nitrite reductase small subunit: NITMOv2_3891.
Ammonia => L-Glutamine. ATP + L-Glutamate + Ammonia <=> ADP + Orthophosphate + L-Glutamine (R00253, EC 6.3.1.2). Catalysed by glutamine synthetase: glnA (NITMOv2_1270).
L-Glutamine => L-Glutamate. 2 L-Glutamate + 2 Oxidized ferredoxin <=> L-Glutamine + 2-Oxoglutarate + 2 Reduced ferredoxin + 2 H+ (R00021, EC 1.4.7.1). Catalysed by glutamate synthase (ferredoxin): gltB (NITMOv2_3736).
L-Glutamate <=> Ammonia. L-Glutamate + NAD+ + H2O <=> 2-Oxoglutarate + Ammonia + NADH + H+ (R00243, EC 1.4.1.3). Catalysed by glutamate dehydrogenase (NAD(P)+): gdhA (NITMOv2_0371).
L-Glutamate <=> Ammonia. L-Glutamate + NADP+ + H2O <=> 2-Oxoglutarate + Ammonia + NADPH + H+ (R00248, EC 1.4.1.13, 1.4.1.3). Catalysed by glutamate dehydrogenase (NAD(P)+): gdhA; glutamate synthase (NADPH) small chain: gltD (NITMOv2_3735).
L-Glutamine => L-Glutamate. 2 L-Glutamate + NADP+ <=> L-Glutamine + 2-Oxoglutarate + NADPH + H+ (R00114, EC 1.4.1.13). Catalysed by glutamate synthase (NADPH) small chain: gltD.
CO2 => HCO3-. HCO3- + H+ <=> CO2 + H2O (R10092, EC 4.2.1.1). Catalysed by carbonic anhydrase: yrdA (NITMOv2_0219).
HCO3- + Cyanate => Carbamate. Cyanate + H+ + HCO3- <=> CO2 + Carbamate (R03546, EC 4.2.1.104). Catalysed by cyanate lyase: cynS (NITMOv2_1274).

## Other genes on the map
narK (NITMOv2_1296): Nitrate transporter [K02575]
NITMOv2_1271: putative nitrate ABC transporter, nitrate binding protein NrtA [K15576]
nrtB (NITMOv2_1272): Nitrate ABC transporter, integral membrane subunit (modular protein) [K15577]
NITMOv2_1273: ABC transporter, ATP-binding protein NrtD [K15578; EC 7.3.2.4]

This pathway is Nitrogen metabolism - Nitrospira moscoviensis.
KEGG pathway nmv00910
Class: Metabolism > Energy metabolism
